A KEGG organism pathway
Organism: Actinomyces urogenitalis (Prokaryotes > Bacteria > Actinomycetota > Actinomyces)
The steps and any description are KEGG's general ones. This genome's genes are matched to them by orthology.

Reactions
- Succinate <=> Fumarate. Quinone + Succinate <=> Hydroquinone + Fumarate (R02164, EC 1.3.5.1). Catalysed by succinate dehydrogenase flavoprotein subunit: R3I39_00075; succinate dehydrogenase iron-sulfur subunit: R3I39_00070; succinate dehydrogenase cytochrome b subunit: R3I39_00080.
- Pyruvate => Acetyl-CoA. Acetyl-CoA + Formate <=> CoA + Pyruvate (R00212, EC 2.3.1.54). Catalysed by formate C-acetyltransferase: pflB (R3I39_08915).
- Pyruvate => (S)-2-Acetolactate. (S)-2-Acetolactate + CO2 <=> 2 Pyruvate (R00226, EC 2.2.1.6). Catalysed by acetolactate synthase I/II/III large subunit: R3I39_06270; acetolactate synthase I/III small subunit: ilvN (R3I39_06275).
- (S)-2-Acetolactate => (R)-Acetoin. (S)-2-Acetolactate <=> (R)-Acetoin + CO2 (R02948, EC 4.1.1.5). Catalysed by acetolactate decarboxylase: budA (R3I39_02390).
- (S)-3-Hydroxybutanoyl-CoA <=> Acetoacetyl-CoA. (S)-3-Hydroxybutanoyl-CoA + NADP+ <=> Acetoacetyl-CoA + NADPH + H+ (R01976, EC 1.1.1.157). Catalysed by 3-hydroxybutyryl-CoA dehydrogenase: R3I39_00695.

Compounds on the reference map, across all species
Pyruvate; Acetyl-CoA; L-Glutamate; 2-Oxoglutarate; Succinate; Succinyl-CoA; Fumarate; Methanol; Butanoyl-CoA; Acetoacetate; Acetone; Succinate semialdehyde; Butanoic acid; Acetoacetyl-CoA; 4-Aminobutanoate; (S)-3-Hydroxy-3-methylglutaryl-CoA; (R)-Malate; Diacetyl; (R)-Acetoin; Crotonoyl-CoA; 4-Hydroxybutanoic acid; (R)-3-Hydroxybutanoate; (S)-3-Hydroxybutanoyl-CoA; Maleic acid; Butanal; (S)-Acetoin; Propan-2-ol; Vinylacetyl-CoA; Glutaconyl-1-CoA; Butanoylphosphate; 2-Hydroxyglutarate; (R,R)-Butane-2,3-diol; (S,S)-Butane-2,3-diol; 2-Hydroxyglutaryl-CoA; (R)-3-Hydroxybutanoyl-CoA; (R)-3-((R)-3-Hydroxybutanoyloxy)butanoate; (S)-2-Acetolactate; 1-Butanol; Poly-beta-hydroxybutyrate; 3-Butynoate; 3-Butyn-1-al; 3-Butyn-1-ol; 4-Hydroxybutyryl-CoA; Methyl acetate; meso-2,3-Butanediol; Propane; Butane

This pathway is Butanoate metabolism - Actinomyces urogenitalis.
KEGG pathway auo00650
Class: Metabolism > Carbohydrate metabolism

Related pathways
- Glycolysis / Gluconeogenesis; Citrate cycle (TCA cycle); Alanine, aspartate and glutamate metabolism; Arginine and proline metabolism; Pyruvate metabolism; Vitamin B6 metabolism
